Organism: Photobacterium aphoticum. Proteins placed by automatic annotation (unreviewed entries).

Sub-pathway: CDP-diacylglycerol from sn-glycerol 3-phosphate
Step 1 of 3: glycerol-3-phosphate 1-O-acyltransferase (EC 2.3.1.15). Genes: plsB (ABT58_07365, A0A0J1GQ89)
  sn-glycerol 3-phosphate + an acyl-CoA = a 1-acyl-sn-glycero-3-phosphate + CoA [RHEA:15325]
Step 2 of 3: 1-acylglycerol-3-phosphate O-acyltransferase (EC 2.3.1.51). Genes: ABT58_22225 (A0A0J1GG71), ABT58_13090 (A0A0J1JF42)
  a 1-acyl-sn-glycero-3-phosphate + an acyl-CoA = a 1,2-diacyl-sn-glycero-3-phosphate + CoA [RHEA:19709]
Step 3 of 3: phosphatidate cytidylyltransferase (EC 2.7.7.41). Genes: ABT58_18075 (A0A0J1GIE4)
  a 1,2-diacyl-sn-glycero-3-phosphate + CTP + H(+) = a CDP-1,2-diacyl-sn-glycerol + diphosphate [RHEA:16229]

Pathway: CDP-diacylglycerol biosynthesis (phospholipid metabolism) in Photobacterium aphoticum.
